IMP biosynthesis via de novo pathway in Novipirellula herctigrandis

Class: Purine metabolism. Proteins placed by automatic annotation (unreviewed entries).

Sub-pathway: IMP from 5-formamido-1-(5-phospho-D-ribosyl)imidazole-4-carboxamide
Step 1 of 1: IMP cyclohydrolase (EC 3.5.4.10); phosphoribosylaminoimidazolecarboxamide formyltransferase (EC 2.1.2.3). Genes: purH (CA13_24020, A0A5C5Z0Z4)
  IMP + H2O = 5-formamido-1-(5-phospho-D-ribosyl)imidazole-4-carboxamide [RHEA:18445]
  (6R)-10-formyltetrahydrofolate + 5-amino-1-(5-phospho-beta-D-ribosyl)imidazole-4-carboxamide = 5-formamido-1-(5-phospho-D-ribosyl)imidazole-4-carboxamide + (6S)-5,6,7,8-tetrahydrofolate [RHEA:22192]

Sub-pathway: N(1)-(5-phospho-D-ribosyl)glycinamide from 5-phospho-alpha-D-ribose 1-diphosphate
Step 1 of 2: amidophosphoribosyltransferase (EC 2.4.2.14). Genes: purF (CA13_41440, A0A5C5Z796)
  5-phospho-beta-D-ribosylamine + L-glutamate + diphosphate = 5-phospho-alpha-D-ribose 1-diphosphate + L-glutamine + H2O [RHEA:14905]
Step 2 of 2: phosphoribosylamine--glycine ligase (EC 6.3.4.13). Genes: purD (CA13_46110, A0A5C5Z7B5)
  5-phospho-beta-D-ribosylamine + glycine + ATP = N(1)-(5-phospho-beta-D-ribosyl)glycinamide + ADP + phosphate + H(+) [RHEA:17453]

Sub-pathway: N(2)-formyl-N(1)-(5-phospho-D-ribosyl)glycinamide from N(1)-(5-phospho-D-ribosyl)glycinamide (10-formyl THF route)
Step 1 of 1: phosphoribosylglycinamide formyltransferase 1 (EC 2.1.2.2). Genes: purN (CA13_47220, A0A5C5Z828)
  N(1)-(5-phospho-beta-D-ribosyl)glycinamide + (6R)-10-formyltetrahydrofolate = N(2)-formyl-N(1)-(5-phospho-beta-D-ribosyl)glycinamide + (6S)-5,6,7,8-tetrahydrofolate + H(+) [RHEA:15053]

Sub-pathway: 5-amino-1-(5-phospho-D-ribosyl)imidazole from N(2)-formyl-N(1)-(5-phospho-D-ribosyl)glycinamide
Step 1 of 2: phosphoribosylformylglycinamidine synthase (EC 6.3.5.3). Genes: purL (CA13_23190, A0A5C5Z2N2)
  N(2)-formyl-N(1)-(5-phospho-beta-D-ribosyl)glycinamide + L-glutamine + ATP + H2O = 2-formamido-N(1)-(5-O-phospho-beta-D-ribosyl)acetamidine + L-glutamate + ADP + phosphate + H(+) [RHEA:17129]
Step 2 of 2: phosphoribosylformylglycinamidine cyclo-ligase (EC 6.3.3.1). Genes: purM (CA13_03660, A0A5C5YV88)
  2-formamido-N(1)-(5-O-phospho-beta-D-ribosyl)acetamidine + ATP = 5-amino-1-(5-phospho-beta-D-ribosyl)imidazole + ADP + phosphate + H(+) [RHEA:23032]

Sub-pathway: 5-amino-1-(5-phospho-D-ribosyl)imidazole-4-carboxylate from 5-amino-1-(5-phospho-D-ribosyl)imidazole (N5-CAIR route)
Step 1 of 2: 5-(carboxyamino)imidazole ribonucleotide synthase (EC 6.3.4.18). Genes: purK (CA13_21080, A0A5C5YZV6)
  5-amino-1-(5-phospho-beta-D-ribosyl)imidazole + hydrogencarbonate + ATP = 5-carboxyamino-1-(5-phospho-D-ribosyl)imidazole + ADP + phosphate + 2 H(+) [RHEA:19317]
Step 2 of 2: 5-(carboxyamino)imidazole ribonucleotide mutase (EC 5.4.99.18). Genes: purE (CA13_21090, A0A5C5Z236)
  5-carboxyamino-1-(5-phospho-D-ribosyl)imidazole + H(+) = 5-amino-1-(5-phospho-D-ribosyl)imidazole-4-carboxylate [RHEA:13193]

Sub-pathway: 5-amino-1-(5-phospho-D-ribosyl)imidazole-4-carboxamide from 5-amino-1-(5-phospho-D-ribosyl)imidazole-4-carboxylate
Step 1 of 2: phosphoribosylaminoimidazolesuccinocarboxamide synthase (EC 6.3.2.6). Genes: purC (CA13_50150, A0A5C5Z880)
  5-amino-1-(5-phospho-D-ribosyl)imidazole-4-carboxylate + L-aspartate + ATP = (2S)-2-[5-amino-1-(5-phospho-beta-D-ribosyl)imidazole-4-carboxamido]succinate + ADP + phosphate + 2 H(+) [RHEA:22628]
Step 2 of 2: adenylosuccinate lyase (EC 4.3.2.2). Genes: purB (CA13_45290, A0A5C5Z7M7)
  (2S)-2-[5-amino-1-(5-phospho-beta-D-ribosyl)imidazole-4-carboxamido]succinate = 5-amino-1-(5-phospho-beta-D-ribosyl)imidazole-4-carboxamide + fumarate [RHEA:23920]
  N(6)-(1,2-dicarboxyethyl)-AMP = fumarate + AMP [RHEA:16853]
